2-deoxy-D-ribose 1-phosphate degradation in Arthrobacter psychrolactophilus

Class: Carbohydrate degradation. Proteins placed by automatic annotation (unreviewed entries).

Sub-pathway: D-glyceraldehyde 3-phosphate and acetaldehyde from 2-deoxy-alpha-D-ribose 1-phosphate
Step 2 of 2: deoxyribose-phosphate aldolase (EC 4.1.2.4). Genes: deoC (CVS30_14520, A0A2V5IQE2)
  2-deoxy-D-ribose 5-phosphate = D-glyceraldehyde 3-phosphate + acetaldehyde [RHEA:12821]
